Tricarboxylic acid cycle in Mycobacterium florentinum

Class: Carbohydrate metabolism. Proteins placed by automatic annotation (unreviewed entries).

Sub-pathway: succinyl-CoA from 2-oxoglutarate (dehydrogenase route)
Step 1 of 1: dihydrolipoyllysine-residue succinyltransferase (EC 2.3.1.61); oxoglutarate dehydrogenase (succinyl-transferring) (EC 1.2.4.2); 2-oxoglutarate decarboxylase (EC 4.1.1.71); 2-hydroxy-3-oxoadipate synthase (EC 2.2.1.5). Genes: kgd (AWC05_15430, A0A1X1UEG4)
  N(6)-[(R)-dihydrolipoyl]-L-lysyl-[protein] + succinyl-CoA = N(6)-[(R)-S(8)-succinyldihydrolipoyl]-L-lysyl-[protein] + CoA [RHEA:15213]
  N(6)-[(R)-lipoyl]-L-lysyl-[protein] + 2-oxoglutarate + H(+) = N(6)-[(R)-S(8)-succinyldihydrolipoyl]-L-lysyl-[protein] + CO2 [RHEA:12188]
  2-oxoglutarate + H(+) = succinate semialdehyde + CO2 [RHEA:10524]
  glyoxylate + 2-oxoglutarate + H(+) = 2-hydroxy-3-oxoadipate + CO2 [RHEA:14341]

Sub-pathway: succinate from succinyl-CoA (ligase route)
Step 1 of 1: succinate--CoA ligase (ADP-forming) (EC 6.2.1.5); succinate--CoA ligase (GDP-forming) (EC 6.2.1.4). Genes: sucD (AWC05_09160, A0A1X1UKN6), sucC (AWC05_09165, A0A1X1UKQ6)
  succinate + ATP + CoA = succinyl-CoA + ADP + phosphate [RHEA:17661]
  GTP + succinate + CoA = succinyl-CoA + GDP + phosphate [RHEA:22120]

Sub-pathway: fumarate from succinate (eukaryal route)
Step 1 of 1: succinate dehydrogenase (EC 1.3.5.1). Genes: AWC05_09735 (A0A1X1UIL5)
  a quinone + succinate = fumarate + a quinol [RHEA:40523]

Sub-pathway: (S)-malate from fumarate
Step 1 of 1: fumarate hydratase (EC 4.2.1.2). Genes: aspA (AWC05_16240, A0A1X1UEX0)
  (S)-malate = fumarate + H2O [RHEA:12460]

Sub-pathway: oxaloacetate from (S)-malate (quinone route)
Step 1 of 1: malate dehydrogenase (quinone) (EC 1.1.5.4). Genes: mqo (AWC05_06670, A0A1X1TVG0)
  (S)-malate + a quinone = a quinol + oxaloacetate [RHEA:46012]

Sub-pathway: isocitrate from oxaloacetate
Step 1 of 2: citrate synthase (unknown stereospecificity) (EC 2.3.3.16); citrate (Si)-synthase (EC 2.3.3.1). Genes: AWC05_19665 (A0A1X1UA10)
  oxaloacetate + acetyl-CoA + H2O = citrate + CoA + H(+) [RHEA:16845]
Step 1 of 2: citrate synthase (unknown stereospecificity) (EC 2.3.3.16); citrate (Si)-synthase (EC 2.3.3.1); 2-methylcitrate synthase (EC 2.3.3.5). Genes: AWC05_16070 (A0A1X1UER4)
  oxaloacetate + acetyl-CoA + H2O = citrate + CoA + H(+) [RHEA:16845]
  propanoyl-CoA + oxaloacetate + H2O = (2S,3S)-2-methylcitrate + CoA + H(+) [RHEA:23780]
Step 2 of 2: aconitate hydratase (EC 4.2.1.3); 2-methylisocitrate dehydratase (EC 4.2.1.99). Genes: acnA (AWC05_19260, A0A1X1UAN5)
  citrate = D-threo-isocitrate [RHEA:10336]
  (2S,3R)-3-hydroxybutane-1,2,3-tricarboxylate = 2-methyl-cis-aconitate + H2O [RHEA:17941]

Not placed at a step:
Other members. Genes: AWC05_19655 (A0A1X1UA15)
